External stimuli response > light > UV-A/blue light > zeitlupe-mediated photoperception > regulator protein (GIGANTEA)
Capsicum annuum, MapMan bin assignment (PLAZA 5.0)

Identifier: 26.1.2.3.2
Parent bin: External stimuli response > light > UV-A/blue light > zeitlupe-mediated photoperception

Genes assigned to this bin (2):
- CAN.G26.47
- CAN.G495.15
